Phenylalanine, tyrosine and tryptophan biosynthesis in Photobacterium phosphoreum
Subsystem of Photobacterium_phosphoreum_S17_bc13_testmultiplegenomes (TheMEMOLab/SalmonMicrobialGenomeAtlas_SMGA), a genome-scale metabolic model of Photobacterium phosphoreum. It holds 19 reactions and 18 genes.
The model file names no subsystems; reactions are grouped by the subsystem or pathway that their identifiers have in BiGG, VMH, KEGG or MetaCyc, so a group may be only a fragment of its pathway.

- NAD+ + L-Arogenate → CO2 + NADH + L-Tyrosine in the cytosol. L arogenate NAD plus oxidoreductase (EC 1.3.1.43, 1.3.1.79), encoded by Photobacterium_phosphoreum_S17_bc13__testmultiplegenomes.RAST.CDS.1504.
- H2O + Phosphoenolpyruvate + D-Erythrose 4-phosphate → Phosphate + 2-Dehydro-3-deoxy-D-arabino-heptonate 7-phosphate in the cytosol. Phosphoenolpyruvate D erythrose 4 phosphate C 1 carboxyvinyltransferase phosphate hydrolysing 2 carboxy 2 oxoethyl forming (EC 2.5.1.54, 4.1.2.15), encoded by Photobacterium_phosphoreum_S17_bc13__testmultiplegenomes.RAST.CDS.3714 or Photobacterium_phosphoreum_S17_bc13__testmultiplegenomes.RAST.CDS.268 or Photobacterium_phosphoreum_S17_bc13__testmultiplegenomes.RAST.CDS.1505.
- 2-Dehydro-3-deoxy-D-arabino-heptonate 7-phosphate → Phosphate + 3-Dehydroquinate in the cytosol. 2 Dehydro 3 deoxy D arabino heptonate 7 phosphate phosphate lyase cyclyzing (EC 4.2.3.4), encoded by Photobacterium_phosphoreum_S17_bc13__testmultiplegenomes.RAST.CDS.1806.
- 3-Dehydroquinate → H2O + 3-Dehydroshikimate in the cytosol. 3 Dehydroquinate hydro lyase (EC 4.2.1.10), encoded by Photobacterium_phosphoreum_S17_bc13__testmultiplegenomes.RAST.CDS.2210.
- NADP+ + Shikimate ⇌ H+ + NADPH + 3-Dehydroshikimate in the cytosol. Shikimate NADP plus 3 oxidoreductase (EC 1.1.1.25, 1.1.1.282), encoded by Photobacterium_phosphoreum_S17_bc13__testmultiplegenomes.RAST.CDS.2076.
- ATP + Shikimate → H+ + ADP + Shikimate 5-phosphate in the cytosol. ATP shikimate 3 phosphotransferase (EC 2.7.1.71), encoded by Photobacterium_phosphoreum_S17_bc13__testmultiplegenomes.RAST.CDS.1807.
- Phosphoenolpyruvate + Shikimate 5-phosphate ⇌ Phosphate + 5-O-(1-Carboxyvinyl)-3-phosphoshikimate in the cytosol. Phosphoenolpyruvate 3 phosphoshikimate 5 O 1 carboxyvinyl transferase (EC 2.5.1.19), encoded by Photobacterium_phosphoreum_S17_bc13__testmultiplegenomes.RAST.CDS.1504 or Photobacterium_phosphoreum_S17_bc13__testmultiplegenomes.RAST.CDS.2.
- 5-O-(1-Carboxyvinyl)-3-phosphoshikimate → Phosphate + Chorismate in the cytosol. 5 O 1 Carboxyvinyl 3 phosphoshikimate phosphate lyase chorismate forming (EC 4.2.3.5), encoded by Photobacterium_phosphoreum_S17_bc13__testmultiplegenomes.RAST.CDS.1306.
- Ammonium + Chorismate → H2O + H+ + Pyruvate + Anthranilate in the cytosol. chorismate pyruvate lyase amino accepting anthranilate forming (EC 4.1.3.27), encoded by Photobacterium_phosphoreum_S17_bc13__testmultiplegenomes.RAST.CDS.3034 and Photobacterium_phosphoreum_S17_bc13__testmultiplegenomes.RAST.CDS.3035.
- 5-Phospho-alpha-D-ribose 1-diphosphate + Anthranilate → H+ + Diphosphate + N-(5-Phospho-D-ribosyl)anthranilate in the cytosol. N 5 Phospho D ribosylanthranilate pyrophosphate phosphoribosyl transferase (EC 2.4.2.18), encoded by Photobacterium_phosphoreum_S17_bc13__testmultiplegenomes.RAST.CDS.3033.
- N-(5-Phospho-D-ribosyl)anthranilate ⇌ 1-(2-Carboxyphenylamino)-1-deoxy-D-ribulose 5-phosphate in the cytosol. N 5 Phospho beta D ribosylanthranilate ketol isomerase (EC 5.3.1.24), encoded by Photobacterium_phosphoreum_S17_bc13__testmultiplegenomes.RAST.CDS.3032.
- H+ + 1-(2-Carboxyphenylamino)-1-deoxy-D-ribulose 5-phosphate → H2O + CO2 + C'-(3-Indolyl)-glycerol 3-phosphate in the cytosol. 1 2 Carboxyphenylamino 1 deoxy D ribulose 5 phosphate carboxy lyasecyclizing (EC 4.1.1.48), encoded by Photobacterium_phosphoreum_S17_bc13__testmultiplegenomes.RAST.CDS.3032.
- C'-(3-Indolyl)-glycerol 3-phosphate ⇌ Indole + Glyceraldehyde 3-phosphate in the cytosol. 1S 2R 1 C indol 3 ylglycerol 3 phosphate D glyceraldehyde 3 phosphate lyase (EC 4.1.2.8, 4.2.1.20), encoded by Photobacterium_phosphoreum_S17_bc13__testmultiplegenomes.RAST.CDS.3029 and (Photobacterium_phosphoreum_S17_bc13__testmultiplegenomes.RAST.CDS.3031 or Photobacterium_phosphoreum_S17_bc13__testmultiplegenomes.RAST.CDS.3030).
- L-Serine + Indole → H2O + L-Tryptophan in the cytosol. L serine hydro lyase adding indole L tryptophan forming (EC 4.2.1.122, 4.2.1.20), encoded by (Photobacterium_phosphoreum_S17_bc13__testmultiplegenomes.RAST.CDS.3030 or Photobacterium_phosphoreum_S17_bc13__testmultiplegenomes.RAST.CDS.3031) and Photobacterium_phosphoreum_S17_bc13__testmultiplegenomes.RAST.CDS.3029.
- L-Glutamine + Chorismate → H+ + Pyruvate + L-Glutamate + Anthranilate in the cytosol. Chorismate pyruvate lyase amino accepting (EC 4.1.3.27), encoded by Photobacterium_phosphoreum_S17_bc13__testmultiplegenomes.RAST.CDS.3034 and Photobacterium_phosphoreum_S17_bc13__testmultiplegenomes.RAST.CDS.3035.
- Chorismate → Prephenate in the cytosol. Chorismate pyruvatemutase (EC 5.4.99.5), encoded by (Photobacterium_phosphoreum_S17_bc13__testmultiplegenomes.RAST.CDS.1504 or Photobacterium_phosphoreum_S17_bc13__testmultiplegenomes.RAST.CDS.1503) or Photobacterium_phosphoreum_S17_bc13__testmultiplegenomes.RAST.CDS.1503.
- H+ + Prephenate → H2O + CO2 + Phenylpyruvate in the cytosol. prephenate hydro lyase decarboxylating phenylpyruvate forming (EC 4.2.1.51, 4.2.1.91), encoded by (Photobacterium_phosphoreum_S17_bc13__testmultiplegenomes.RAST.CDS.1503 or Photobacterium_phosphoreum_S17_bc13__testmultiplegenomes.RAST.CDS.1504) or Photobacterium_phosphoreum_S17_bc13__testmultiplegenomes.RAST.CDS.1503.
- NAD+ + Prephenate → CO2 + NADH + 3-(4-Hydroxyphenyl)pyruvate in the cytosol. Prephenate NAD plus oxidoreductasedecarboxylating (EC 1.3.1.12), encoded by Photobacterium_phosphoreum_S17_bc13__testmultiplegenomes.RAST.CDS.1504 or Photobacterium_phosphoreum_S17_bc13__testmultiplegenomes.RAST.CDS.2.
- NADP+ + Prephenate → CO2 + NADPH + 3-(4-Hydroxyphenyl)pyruvate in the cytosol. Prephenate NADP plus oxidoreductasedecarboxylating (EC 1.3.1.13), encoded by Photobacterium_phosphoreum_S17_bc13__testmultiplegenomes.RAST.CDS.1504.

Genes: Photobacterium_phosphoreum_S17_bc13__testmultiplegenomes.RAST.CDS.3030, Photobacterium_phosphoreum_S17_bc13__testmultiplegenomes.RAST.CDS.3031, Photobacterium_phosphoreum_S17_bc13__testmultiplegenomes.RAST.CDS.3029, Photobacterium_phosphoreum_S17_bc13__testmultiplegenomes.RAST.CDS.1504, Photobacterium_phosphoreum_S17_bc13__testmultiplegenomes.RAST.CDS.3034, Photobacterium_phosphoreum_S17_bc13__testmultiplegenomes.RAST.CDS.3035, Photobacterium_phosphoreum_S17_bc13__testmultiplegenomes.RAST.CDS.3033, Photobacterium_phosphoreum_S17_bc13__testmultiplegenomes.RAST.CDS.1503, Photobacterium_phosphoreum_S17_bc13__testmultiplegenomes.RAST.CDS.1306, Photobacterium_phosphoreum_S17_bc13__testmultiplegenomes.RAST.CDS.2, Photobacterium_phosphoreum_S17_bc13__testmultiplegenomes.RAST.CDS.3714, Photobacterium_phosphoreum_S17_bc13__testmultiplegenomes.RAST.CDS.268, Photobacterium_phosphoreum_S17_bc13__testmultiplegenomes.RAST.CDS.1505, Photobacterium_phosphoreum_S17_bc13__testmultiplegenomes.RAST.CDS.1807, Photobacterium_phosphoreum_S17_bc13__testmultiplegenomes.RAST.CDS.2076, Photobacterium_phosphoreum_S17_bc13__testmultiplegenomes.RAST.CDS.1806, Photobacterium_phosphoreum_S17_bc13__testmultiplegenomes.RAST.CDS.2210, Photobacterium_phosphoreum_S17_bc13__testmultiplegenomes.RAST.CDS.3032